Organism: Glycine soja
Source: PlantRegMap
Method: promoter motif matches that lie in conserved elements or pass the FunTFBS conservation filter

Targets with a functional binding site (FunTFBS) (215):
glysoja_026333, glysoja_008878, glysoja_020649, glysoja_024107, glysoja_033942, glysoja_038417, glysoja_028254, glysoja_030872, glysoja_046802, glysoja_015560, glysoja_015081, glysoja_015833, glysoja_001910, glysoja_017630, glysoja_045054, glysoja_044584, glysoja_027394, glysoja_019873, glysoja_007297, glysoja_016574, glysoja_028208, glysoja_004165, glysoja_027822, glysoja_042174, glysoja_011753,
glysoja_017775, glysoja_033844, glysoja_029999, glysoja_018363, glysoja_008366, glysoja_004541, glysoja_020135, glysoja_004396, glysoja_002701, glysoja_033326, glysoja_049433, glysoja_002562, glysoja_041027, glysoja_034912, glysoja_005553, glysoja_009480, glysoja_006581, glysoja_002196, glysoja_025006, glysoja_026255, glysoja_020368, glysoja_005899, glysoja_026270, glysoja_037824, glysoja_012349,
glysoja_031756, glysoja_006459, glysoja_011021, glysoja_028308, glysoja_004347, glysoja_031376, glysoja_048484, glysoja_023126, glysoja_046897, glysoja_021248, glysoja_035688, glysoja_026284, glysoja_041422, glysoja_020136, glysoja_029155, glysoja_008256, glysoja_008739, glysoja_044730, glysoja_047268, glysoja_002717, glysoja_021247, glysoja_016343, glysoja_002507, glysoja_045475, glysoja_033426,
glysoja_038971, glysoja_026383, glysoja_035086, glysoja_040173, glysoja_030751, glysoja_036499, glysoja_018728, glysoja_009725, glysoja_026467, glysoja_005260, glysoja_003561, glysoja_027633, glysoja_015821, glysoja_006116, glysoja_036494, glysoja_012032, glysoja_038163, glysoja_048717, glysoja_032055, glysoja_010425, glysoja_022766, glysoja_031519, glysoja_023246, glysoja_039932, glysoja_022948,
glysoja_016917, glysoja_049124, glysoja_003849, glysoja_049652, glysoja_006454, glysoja_024981, glysoja_045626, glysoja_021831, glysoja_019443, glysoja_033174, glysoja_014289, glysoja_002500, glysoja_049586, glysoja_013739, glysoja_002054, glysoja_020270, glysoja_016739, glysoja_003082, glysoja_013963, glysoja_000767, glysoja_035929, glysoja_001714, glysoja_024379, glysoja_015885, glysoja_021542,
glysoja_046602, glysoja_000935, glysoja_006967, glysoja_020698, glysoja_023413, glysoja_001811, glysoja_008109, glysoja_001161, glysoja_019135, glysoja_013272, glysoja_045031, glysoja_019528, glysoja_030618, glysoja_006172, glysoja_030833, glysoja_032248, glysoja_020937, glysoja_031489, glysoja_029897, glysoja_027250, glysoja_024323, glysoja_031461, glysoja_005626, glysoja_044851, glysoja_000621,
glysoja_026318, glysoja_045726, glysoja_025855, glysoja_005034, glysoja_005160, glysoja_006763, glysoja_019022, glysoja_022783, glysoja_028980, glysoja_000017, glysoja_027188, glysoja_009846, glysoja_037225, glysoja_006712, glysoja_008251, glysoja_000894, glysoja_029080, glysoja_037397, glysoja_000453, glysoja_048210, glysoja_038351, glysoja_007659, glysoja_000450, glysoja_009072, glysoja_017007,
glysoja_045735, glysoja_003363, glysoja_010439, glysoja_003597, glysoja_047353, glysoja_027291, glysoja_003315, glysoja_001414, glysoja_028155, glysoja_032726, glysoja_027330, glysoja_007933, glysoja_009790, glysoja_011022, glysoja_026435, glysoja_050112, glysoja_028396, glysoja_008602, glysoja_009499, glysoja_006471, glysoja_008027, glysoja_034244, glysoja_010064, glysoja_031517, glysoja_034211,
glysoja_000842, glysoja_002227, glysoja_016483, glysoja_005221, glysoja_041577, glysoja_047145, glysoja_021062, glysoja_011696, glysoja_000253, glysoja_013374, glysoja_036662, glysoja_017335, glysoja_019000, glysoja_000019, glysoja_008236

Targets with a motif in a conserved element (692):
glysoja_000087, glysoja_000094, glysoja_000148, glysoja_000297, glysoja_000368, glysoja_000393, glysoja_000443, glysoja_000466, glysoja_000542, glysoja_000572, glysoja_000606, glysoja_000664, glysoja_000697, glysoja_000854, glysoja_001017, glysoja_001092, glysoja_001108, glysoja_001135, glysoja_001172, glysoja_001176, glysoja_001224, glysoja_001262, glysoja_001372, glysoja_001504, glysoja_001607,
glysoja_001647, glysoja_001744, glysoja_001745, glysoja_001771, glysoja_001784, glysoja_001788, glysoja_001802, glysoja_002041, glysoja_002339, glysoja_002355, glysoja_002460, glysoja_002465, glysoja_002563, glysoja_002572, glysoja_002629, glysoja_002643, glysoja_002653, glysoja_002666, glysoja_002786, glysoja_002874, glysoja_002883, glysoja_002971, glysoja_003128, glysoja_003129, glysoja_003180,
glysoja_003229, glysoja_003271, glysoja_003282, glysoja_003295, glysoja_003349, glysoja_003377, glysoja_003423, glysoja_003444, glysoja_003485, glysoja_003660, glysoja_003708, glysoja_003790, glysoja_003816, glysoja_003845, glysoja_003980, glysoja_004003, glysoja_004130, glysoja_004277, glysoja_004287, glysoja_004302, glysoja_004321, glysoja_004608, glysoja_004638, glysoja_004699, glysoja_004718,
glysoja_004973, glysoja_005051, glysoja_005307, glysoja_005394, glysoja_005418, glysoja_005420, glysoja_005537, glysoja_005559, glysoja_005560, glysoja_005627, glysoja_005705, glysoja_005750, glysoja_005761, glysoja_005788, glysoja_005854, glysoja_006020, glysoja_006553, glysoja_006558, glysoja_006619, glysoja_006886, glysoja_006898, glysoja_006942, glysoja_006960, glysoja_006988, glysoja_007085,
glysoja_007209, glysoja_007210, glysoja_007249, glysoja_007258, glysoja_007275, glysoja_007338, glysoja_007391, glysoja_007456, glysoja_007598, glysoja_007611, glysoja_007626, glysoja_007745, glysoja_007754, glysoja_007853, glysoja_007951, glysoja_008015, glysoja_008093, glysoja_008159, glysoja_008188, glysoja_008468, glysoja_008492, glysoja_008623, glysoja_008740, glysoja_008759, glysoja_008765,
glysoja_008879, glysoja_008886, glysoja_008925, glysoja_009042, glysoja_009210, glysoja_009296, glysoja_009326, glysoja_009383, glysoja_009454, glysoja_009465, glysoja_009502, glysoja_009642, glysoja_009844, glysoja_009936, glysoja_009992, glysoja_009999, glysoja_010032, glysoja_010035, glysoja_010043, glysoja_010119, glysoja_010184, glysoja_010198, glysoja_010207, glysoja_010328, glysoja_010329,
glysoja_010724, glysoja_010734, glysoja_010908, glysoja_010936, glysoja_011028, glysoja_011068, glysoja_011122, glysoja_011142, glysoja_011216, glysoja_011239, glysoja_011284, glysoja_011421, glysoja_011757, glysoja_011841, glysoja_011979, glysoja_012001, glysoja_012194, glysoja_012272, glysoja_012375, glysoja_012385, glysoja_012414, glysoja_012494, glysoja_012509, glysoja_012523, glysoja_012524,
glysoja_012679, glysoja_012845, glysoja_012916, glysoja_013036, glysoja_013054, glysoja_013097, glysoja_013160, glysoja_013302, glysoja_013376, glysoja_013381, glysoja_013425, glysoja_013444, glysoja_013690, glysoja_013735, glysoja_013796, glysoja_013830, glysoja_013906, glysoja_013942, glysoja_014039, glysoja_014108, glysoja_014304, glysoja_014386, glysoja_014407, glysoja_014547, glysoja_014564,
glysoja_014565, glysoja_014624, glysoja_014759, glysoja_014824, glysoja_014863, glysoja_014944, glysoja_014984, glysoja_015017, glysoja_015078, glysoja_015177, glysoja_015311, glysoja_015320, glysoja_015335, glysoja_015394, glysoja_015642, glysoja_015653, glysoja_015678, glysoja_015694, glysoja_015712, glysoja_015755, glysoja_015783, glysoja_015785, glysoja_015790, glysoja_015793, glysoja_015814,
glysoja_015831, glysoja_015970, glysoja_016075, glysoja_016095, glysoja_016116, glysoja_016132, glysoja_016147, glysoja_016241, glysoja_016288, glysoja_016298, glysoja_016338, glysoja_016341, glysoja_016346, glysoja_016351, glysoja_016400, glysoja_016510, glysoja_016609, glysoja_016740, glysoja_016744, glysoja_016875, glysoja_016892, glysoja_016921, glysoja_016990, glysoja_017066, glysoja_017270,
glysoja_017324, glysoja_017422, glysoja_017494, glysoja_017642, glysoja_017717, glysoja_017808, glysoja_017842, glysoja_018056, glysoja_018238, glysoja_018409, glysoja_018435, glysoja_018558, glysoja_018572, glysoja_018592, glysoja_018756, glysoja_018852, glysoja_019011, glysoja_019096, glysoja_019152, glysoja_019419, glysoja_019568, glysoja_019605, glysoja_019642, glysoja_019757, glysoja_019795,
glysoja_019954, glysoja_020046, glysoja_020083, glysoja_020116, glysoja_020125, glysoja_020213, glysoja_020239, glysoja_020313, glysoja_020380, glysoja_020402, glysoja_020442, glysoja_020459, glysoja_020481, glysoja_020611, glysoja_020645, glysoja_020683, glysoja_020934, glysoja_020967, glysoja_021022, glysoja_021095, glysoja_021120, glysoja_021274, glysoja_021315, glysoja_021460, glysoja_021618,
glysoja_021626, glysoja_021660, glysoja_021681, glysoja_021776, glysoja_021796, glysoja_021834, glysoja_021836, glysoja_021848, glysoja_021851, glysoja_021890, glysoja_021924, glysoja_021990, glysoja_022021, glysoja_022046, glysoja_022312, glysoja_022316, glysoja_022342, glysoja_022387, glysoja_022395, glysoja_022400, glysoja_022419, glysoja_022443, glysoja_022580, glysoja_022636, glysoja_022677,
glysoja_022809, glysoja_022810, glysoja_022817, glysoja_022896, glysoja_022926, glysoja_023017, glysoja_023232, glysoja_023236, glysoja_023354, glysoja_023426, glysoja_023462, glysoja_023503, glysoja_023634, glysoja_023784, glysoja_023812, glysoja_023840, glysoja_023933, glysoja_024019, glysoja_024038, glysoja_024058, glysoja_024086, glysoja_024156, glysoja_024181, glysoja_024202, glysoja_024204,
glysoja_024241, glysoja_024368, glysoja_024436, glysoja_024561, glysoja_024661, glysoja_024742, glysoja_024838, glysoja_024934, glysoja_025004, glysoja_025067, glysoja_025165, glysoja_025306, glysoja_025336, glysoja_025364, glysoja_025473, glysoja_025478, glysoja_025485, glysoja_025486, glysoja_025529, glysoja_025540, glysoja_025560, glysoja_025590, glysoja_025597, glysoja_025617, glysoja_025637,
glysoja_025663, glysoja_025751, glysoja_025763, glysoja_025779, glysoja_025825, glysoja_025939, glysoja_025943, glysoja_026034, glysoja_026134, glysoja_026187, glysoja_026240, glysoja_026303, glysoja_026305, glysoja_026451, glysoja_026452, glysoja_026565, glysoja_026568, glysoja_026589, glysoja_026759, glysoja_026776, glysoja_026865, glysoja_026984, glysoja_027062, glysoja_027075, glysoja_027126,
glysoja_027146, glysoja_027170, glysoja_027189, glysoja_027278, glysoja_027307, glysoja_027316, glysoja_027415, glysoja_027443, glysoja_027533, glysoja_027630, glysoja_027708, glysoja_027751, glysoja_027932, glysoja_028006, glysoja_028026, glysoja_028030, glysoja_028046, glysoja_028051, glysoja_028064, glysoja_028079, glysoja_028112, glysoja_028127, glysoja_028146, glysoja_028249, glysoja_028302,
glysoja_028322, glysoja_028470, glysoja_028523, glysoja_028638, glysoja_028685, glysoja_028744, glysoja_028802, glysoja_028803, glysoja_028901, glysoja_029084, glysoja_029227, glysoja_029229, glysoja_029304, glysoja_029361, glysoja_029481, glysoja_029544, glysoja_029556, glysoja_029604, glysoja_029744, glysoja_030157, glysoja_030217, glysoja_030250, glysoja_030259, glysoja_030269, glysoja_030274,
glysoja_030290, glysoja_030322, glysoja_030349, glysoja_030476, glysoja_030551, glysoja_030555, glysoja_030667, glysoja_030714, glysoja_030763, glysoja_030786, glysoja_030814, glysoja_030861, glysoja_031143, glysoja_031167, glysoja_031172, glysoja_031180, glysoja_031255, glysoja_031280, glysoja_031406, glysoja_031408, glysoja_031453, glysoja_031476, glysoja_031497, glysoja_031567, glysoja_031623,
glysoja_031658, glysoja_031710, glysoja_031744, glysoja_031859, glysoja_031864, glysoja_031883, glysoja_031961, glysoja_031971, glysoja_032093, glysoja_032282, glysoja_032511, glysoja_032532, glysoja_032640, glysoja_032676, glysoja_032688, glysoja_032798, glysoja_032801, glysoja_032947, glysoja_033073, glysoja_033149, glysoja_033307, glysoja_033314, glysoja_033397, glysoja_033408, glysoja_033422,
glysoja_033719, glysoja_033781, glysoja_033806, glysoja_033856, glysoja_033897, glysoja_034041, glysoja_034048, glysoja_034183, glysoja_034191, glysoja_034208, glysoja_034213, glysoja_034214, glysoja_034285, glysoja_034338, glysoja_034364, glysoja_034371, glysoja_034419, glysoja_034508, glysoja_034638, glysoja_034730, glysoja_034855, glysoja_035101, glysoja_035111, glysoja_035261, glysoja_035328,
glysoja_035382, glysoja_035414, glysoja_035604, glysoja_035704, glysoja_035716, glysoja_035737, glysoja_035739, glysoja_035765, glysoja_035798, glysoja_035827, glysoja_035882, glysoja_035885, glysoja_035908, glysoja_035954, glysoja_036035, glysoja_036071, glysoja_036243, glysoja_036319, glysoja_036378, glysoja_036553, glysoja_036559, glysoja_036576, glysoja_036592, glysoja_036637, glysoja_036656,
glysoja_036798, glysoja_036813, glysoja_036845, glysoja_037057, glysoja_037120, glysoja_037149, glysoja_037349, glysoja_037350, glysoja_037356, glysoja_037458, glysoja_037545, glysoja_037590, glysoja_037745, glysoja_038095, glysoja_038285, glysoja_038721, glysoja_038744, glysoja_038759, glysoja_038901, glysoja_038987, glysoja_039028, glysoja_039136, glysoja_039146, glysoja_039296, glysoja_039370,
glysoja_039470, glysoja_039477, glysoja_039499, glysoja_039737, glysoja_039819, glysoja_039830, glysoja_039921, glysoja_039943, glysoja_040062, glysoja_040192, glysoja_040193, glysoja_040231, glysoja_040299, glysoja_040379, glysoja_040423, glysoja_040590, glysoja_040658, glysoja_040735, glysoja_040739, glysoja_040957, glysoja_041208, glysoja_041416, glysoja_041471, glysoja_041631, glysoja_041735,
glysoja_041808, glysoja_041811, glysoja_042006, glysoja_042131, glysoja_042249, glysoja_042254, glysoja_042308, glysoja_042420, glysoja_042625, glysoja_042926, glysoja_042994, glysoja_043437, glysoja_043438, glysoja_043472, glysoja_043518, glysoja_043559, glysoja_043564, glysoja_043619, glysoja_043690, glysoja_043807, glysoja_043808, glysoja_043897, glysoja_044116, glysoja_044162, glysoja_044230,
glysoja_044238, glysoja_044282, glysoja_044286, glysoja_044291, glysoja_044343, glysoja_044407, glysoja_044442, glysoja_044473, glysoja_044603, glysoja_044644, glysoja_044743, glysoja_044832, glysoja_044981, glysoja_045066, glysoja_045090, glysoja_045119, glysoja_045244, glysoja_045268, glysoja_045336, glysoja_045403, glysoja_045524, glysoja_045575, glysoja_045601, glysoja_045634, glysoja_045681,
glysoja_045831, glysoja_045865, glysoja_046005, glysoja_046027, glysoja_046073, glysoja_046191, glysoja_046482, glysoja_046495, glysoja_046560, glysoja_046979, glysoja_047097, glysoja_047120, glysoja_047180, glysoja_047257, glysoja_047258, glysoja_047323, glysoja_047378, glysoja_047740, glysoja_047757, glysoja_047900, glysoja_047917, glysoja_047920, glysoja_048011, glysoja_048146, glysoja_048626,
glysoja_048750, glysoja_048830, glysoja_048835, glysoja_048873, glysoja_048917, glysoja_048955, glysoja_049079, glysoja_049159, glysoja_049338, glysoja_049442, glysoja_049534, glysoja_049891, glysoja_049994, glysoja_050012, glysoja_050019, glysoja_050088, glysoja_050230

Regulon: glysoja_024602 targets
